# Coenzyme metabolism > iron-sulfur cluster assembly machinery > plastidial SUF system > transfer phase > redox-dependent regulator (BolA4)

Organism: Hordeum vulgare
Source: MapMan bin assignment (PLAZA 5.0)

Genes assigned to this bin (1):
- Horvu_MOREX_7H01G284400

Identifier: 7.11.1.2.5
Parent bin: Coenzyme metabolism > iron-sulfur cluster assembly machinery > plastidial SUF system > transfer phase
